# Sphingolipid metabolism - Vibrio japonicus
KEGG pathway vjp00600
Organism: Vibrio japonicus (Prokaryotes > Bacteria > other Gammaproteobacteria > Vibrio)
Genes are placed on KEGG's reference pathway by orthology. The organism may not use every step.
Class: Metabolism > Lipid metabolism

## Reactions
Digalactosylceramide => Galactosylceramide. Digalactosylceramide + H2O <=> Galactosylceramide + D-Galactose (R04019, EC 3.2.1.22). Catalysed by alpha-galactosidase: NP165_14780.
Gangliotriaosylceramide-II3 sulfate => Lactosylceramide sulfate. Gangliotriaosylceramide-II3 sulfate + H2O <=> Lactosylceramide sulfate + N-Acetyl-D-galactosamine (R12963, EC 3.2.1.52). Catalysed by hexosaminidase: NP165_10780.
Globoside => alpha-D-Galactosyl-(1->4)-beta-D-galactosyl-(1->4)-beta-D-glucosyl-(1<->1)-ceramide. alpha-D-Galactosyl-(1->4)-beta-D-galactosyl-(1->4)-beta-D-glucosyl-(1<->1)-ceramide + N-Acetyl-D-galactosamine <=> Globoside + H2O (R04184, EC 3.2.1.52). Catalysed by hexosaminidase: NP165_10780.
alpha-D-Galactosyl-(1->4)-beta-D-galactosyl-(1->4)-beta-D-glucosyl-(1<->1)-ceramide => Lactosylceramide. alpha-D-Galactosyl-(1->4)-beta-D-galactosyl-(1->4)-beta-D-glucosyl-(1<->1)-ceramide + H2O <=> D-Galactose + Lactosylceramide (R03618, EC 3.2.1.22). Catalysed by alpha-galactosidase: NP165_14780.
N-Acetyl-D-galactosaminyl-(N-acetylneuraminyl)-D-galactosyl-D-glucosylceramide => GM3. N-Acetyl-D-galactosaminyl-(N-acetylneuraminyl)-D-galactosyl-D-glucosylceramide + H2O <=> GM3 + N-Acetyl-D-galactosamine (R04586, EC 3.2.1.52). Catalysed by hexosaminidase: NP165_10780.
GA2 => Lactosylceramide. GA2 + H2O <=> Lactosylceramide + N-Acetyl-D-galactosamine (R03492, EC 3.2.1.52). Catalysed by hexosaminidase: NP165_10780.
